# Galactose metabolism - Pseudodesulfovibrio piezophilus
KEGG pathway dpi00052
Organism: Pseudodesulfovibrio piezophilus (Prokaryotes > Bacteria > Thermodesulfobacteriota > Pseudodesulfovibrio)
The steps and any description are KEGG's general ones. This genome's genes are matched to them by orthology.
Class: Metabolism > Carbohydrate metabolism

[UDP-Gal biosynthesis, Gal => UDP-Gal (module M00554, complete in this genome)]
Step 1: alpha-D-Galactose => alpha-D-Galactose 1-phosphate. ATP + alpha-D-Galactose <=> ADP + alpha-D-Galactose 1-phosphate (R01092, EC 2.7.1.6). Catalysed by galactokinase: BN4_11550.
Step 2: alpha-D-Galactose 1-phosphate <=> UDP-alpha-D-galactose. UDP-glucose + alpha-D-Galactose 1-phosphate <=> D-Glucose 1-phosphate + UDP-alpha-D-galactose (R00955, EC 2.7.7.12). Catalysed by UDPglucose--hexose-1-phosphate uridylyltransferase: galT (BN4_11551).

[Further reactions]
D-Galactose <=> alpha-D-Galactose (R10619, EC 5.1.3.3). Catalysed by aldose 1-epimerase: Galm (BN4_11548).
UDP-alpha-D-galactose <=> UDP-alpha-D-galactofuranose (R00505, EC 5.4.99.9). Catalysed by UDP-galactopyranose mutase: BN4_11972.
D-Tagatose 6-phosphate <=> D-Tagatose 1,6-bisphosphate. D-Tagatose 6-phosphate + ATP <=> D-Tagatose 1,6-bisphosphate + ADP (R03236, EC 2.7.1.11). Catalysed by 6-phosphofructokinase 1: PFK (BN4_11887), PFK (BN4_12219).
D-Tagatose 6-phosphate <=> D-Tagatose 1,6-bisphosphate. CTP + D-Tagatose 6-phosphate <=> CDP + D-Tagatose 1,6-bisphosphate (R03237, EC 2.7.1.11). Catalysed by 6-phosphofructokinase 1: PFK.
D-Tagatose 6-phosphate <=> D-Tagatose 1,6-bisphosphate. UTP + D-Tagatose 6-phosphate <=> UDP + D-Tagatose 1,6-bisphosphate (R03238, EC 2.7.1.11). Catalysed by 6-phosphofructokinase 1: PFK.
D-Tagatose 6-phosphate <=> D-Tagatose 1,6-bisphosphate. ITP + D-Tagatose 6-phosphate <=> IDP + D-Tagatose 1,6-bisphosphate (R03239, EC 2.7.1.11). Catalysed by 6-phosphofructokinase 1: PFK.
alpha-D-Glucose <=> alpha-D-Glucose 6-phosphate. ATP + alpha-D-Glucose <=> ADP + alpha-D-Glucose 6-phosphate (R01786, EC 2.7.1.2). Catalysed by glucokinase: BN4_10227.
D-Glucose 1-phosphate <=> UDP-glucose. UTP + D-Glucose 1-phosphate <=> Diphosphate + UDP-glucose (R00289, EC 2.7.7.9). Catalysed by UTP--glucose-1-phosphate uridylyltransferase: gtaB (BN4_10837).
D-Glucose 1-phosphate <=> alpha-D-Glucose 6-phosphate (R00959, EC 5.4.2.2). Catalysed by phosphoglucomutase: celB (BN4_11013); phosphomannomutase / phosphoglucomutase: algC (BN4_12456).

[Modules complete in this genome]
UDP-Gal biosynthesis, Gal => UDP-Gal (M00554)
